Organism: Nicotiana attenuata

Inferred computationally, by protein orthology, from the curated rice pathway; names of forms and residue numbers follow that pathway's proteins.

Steps:

Step 1: leucodelphinidin+O2+alpha-ketoglutarate->delphinidin+H2O+CO2+succinate
Equation: leucodelphinidin + O2 + 2OG → delphinidin + H2O + CO2 + SUCCA
Location: cytosol
Catalysed by: ANS_0, dioxygenase activity
Where:
  leucodelphinidin = flavan-3,3',4,4',5,5',7-heptol
  2OG = 2-oxoglutarate(2-)
  SUCCA = succinate(2-)

Members (1): ANS_0

These steps make up the pathway: Anthocyanin biosynthesis (delphinidin 3-O-glucoside)
Plant Reactome R-NAT-1119514; GO: anthocyanin-containing compound metabolic process (GO:0046283)

Part of: Secondary metabolism